Vitamins and Cofactor Biosynthesis in Actinomyces liubingyangii VUL4 1
Subsystem of EMBL GEMs Actinomyces liubingyangii VUL4 1, a genome-scale metabolic model of Actinomyces liubingyangii VUL4 1. It holds 5 reactions and 3 genes.
The model file names no subsystems; reactions are grouped by the subsystem or pathway that their identifiers have in BiGG, VMH, KEGG or MetaCyc, so a group may be only a fragment of its pathway.

1. Hydroxymethylpyrimidine kinase (CTP) (HMPK2)
   4-Amino-5-hydroxymethyl-2-methylpyrimidine + CTP → 4-Amino-2-methyl-5-phosphomethylpyrimidine + CDP + H+  (cytosol)
   Genes: WP_073713205.1

2. Hydroxymethylpyrimidine kinase (UTP) (HMPK3)
   4-Amino-5-hydroxymethyl-2-methylpyrimidine + UTP → 4-Amino-2-methyl-5-phosphomethylpyrimidine + H+ + UDP  (cytosol)
   Genes: WP_073713205.1

3. Hydroxymethylpyrimidine kinase (GTP) (HMPK4)
   4-Amino-5-hydroxymethyl-2-methylpyrimidine + GTP → 4-Amino-2-methyl-5-phosphomethylpyrimidine + GDP + H+  (cytosol)
   Genes: WP_073713205.1

4. 2C-methyl-D-erythritol 2,4 cyclodiphosphate dehydratase (MECDPDH4)
   2-C-methyl-D-erythritol 2,4-cyclodiphosphate + H+ + Ferredoxin (reduced form 4:2) → 1-hydroxy-2-methyl-2-(E)-butenyl 4-diphosphate + H2O + Ferredoxin (oxidized form 4:2)  (cytosol)
   Genes: WP_073709551.1

5. Phosphopantothenate-cysteine ligase (PPNCL), EC 6.3.2.5
   D-4'-Phosphopantothenate + CTP + L-Cysteine → N-((R)-4-Phosphopantothenoyl)-L-cysteine + CDP + H+ + Phosphate  (cytosol)
   Genes: WP_073713430.1